# LOC_Os07g44690 targets

Organism: Oryza sativa Japonica Group
Source: PlantRegMap

Genes with the motif in their promoter (1063):
LOC_Os11g34690, LOC_Os03g04970, LOC_Os12g05720, LOC_Os10g18410, LOC_Os09g33820, LOC_Os01g57942, LOC_Os08g17680, LOC_Os12g20040, LOC_Os05g24220, LOC_Os01g67870, LOC_Os02g43020, LOC_Os03g52340, LOC_Os06g45660, LOC_Os10g35604, LOC_Os07g43470, LOC_Os02g47340, LOC_Os07g40790, LOC_Os11g29380, LOC_Os05g23255, LOC_Os03g08240, LOC_Os01g51020, LOC_Os08g25624, LOC_Os12g13410, LOC_Os04g48750, LOC_Os12g19490,
LOC_Os05g39900, LOC_Os02g21230, LOC_Os01g63250, LOC_Os12g16490, LOC_Os11g31740, LOC_Os08g36150, LOC_Os03g26730, LOC_Os03g48260, LOC_Os05g38270, LOC_Os01g09720, LOC_Os10g09990, LOC_Os01g01295, LOC_Os11g05310, LOC_Os02g35170, LOC_Os12g02900, LOC_Os11g23160, LOC_Os08g41390, LOC_Os03g08260, LOC_Os08g16030, LOC_Os03g14040, LOC_Os11g22660, LOC_Os10g21324, LOC_Os06g03650, LOC_Os01g70570, LOC_Os01g61830,
LOC_Os07g23690, LOC_Os09g31290, LOC_Os11g38020, LOC_Os01g71300, LOC_Os07g04390, LOC_Os06g04520, LOC_Os12g36540, LOC_Os01g08464, LOC_Os10g35170, LOC_Os12g05620, LOC_Os12g43165, LOC_Os08g09715, LOC_Os04g51070, LOC_Os09g02890, LOC_Os08g28960, LOC_Os02g49180, ChrUn.fgenesh.gene.46, LOC_Os12g31230, LOC_Os07g38630, LOC_Os05g12481, LOC_Os01g67820, LOC_Os04g32300, LOC_Os05g48380, LOC_Os03g58150, LOC_Os11g13980,
LOC_Os08g40919, LOC_Os01g51250, LOC_Os04g31804, LOC_Os05g49870, LOC_Os06g25730, LOC_Os10g27220, LOC_Os07g08150, LOC_Os04g28800, LOC_Os09g35790, LOC_Os12g02300, LOC_Os11g04800, LOC_Os08g13780, LOC_Os08g07390, LOC_Os01g24940, LOC_Os02g26490, LOC_Os08g42010, LOC_Os11g14450, LOC_Os04g57930, LOC_Os05g07200, LOC_Os01g65870, LOC_Os02g09600, LOC_Os10g20160, LOC_Os12g35560, LOC_Os12g35200, LOC_Os01g54300,
LOC_Os05g25280, LOC_Os06g35980, LOC_Os03g47500, LOC_Os02g39384, LOC_Os02g21830, LOC_Os05g48210, LOC_Os03g53600, LOC_Os05g23810, LOC_Os02g28220, LOC_Os05g09280, LOC_Os09g30260, LOC_Os11g32540, LOC_Os06g05330, ChrSy.fgenesh.gene.43, LOC_Os05g46290, LOC_Os03g04980, LOC_Os06g11680, LOC_Os11g14200, LOC_Os07g08140, LOC_Os07g46330, LOC_Os05g04010, LOC_Os07g04340, LOC_Os12g37970, LOC_Os11g09979, LOC_Os12g38270,
ChrSy.fgenesh.gene.33, LOC_Os06g19750, LOC_Os09g24200, LOC_Os04g34930, LOC_Os06g35000, LOC_Os09g26730, LOC_Os03g32664, LOC_Os11g34570, LOC_Os06g19090, LOC_Os07g08840, LOC_Os12g02050, LOC_Os02g52340, LOC_Os07g11430, LOC_Os11g32290, LOC_Os01g66160, LOC_Os09g36860, LOC_Os05g08670, LOC_Os04g19540, LOC_Os04g07850, LOC_Os05g06960, LOC_Os08g23754, LOC_Os06g44280, LOC_Os01g58038, LOC_Os12g40770, LOC_Os11g38250,
LOC_Os12g32986, LOC_Os03g58530, LOC_Os03g41060, LOC_Os02g23830, LOC_Os02g55300, LOC_Os11g27690, LOC_Os06g34990, LOC_Os08g38086, LOC_Os03g05960, LOC_Os07g20120, LOC_Os08g44770, LOC_Os01g40010, LOC_Os05g39010, LOC_Os02g35310, LOC_Os01g60420, LOC_Os03g02260, LOC_Os04g40380, LOC_Os09g10690, LOC_Os06g48290, LOC_Os01g34360, LOC_Os10g33800, LOC_Os03g52170, LOC_Os06g44240, LOC_Os03g60090, LOC_Os02g06410,
LOC_Os10g19090, LOC_Os11g34700, LOC_Os02g27960, LOC_Os12g38490, LOC_Os11g39670, LOC_Os03g27840, LOC_Os09g10560, LOC_Os01g56260, LOC_Os01g14550, LOC_Os04g10130, LOC_Os07g27590, LOC_Os01g18100, LOC_Os03g04240, LOC_Os02g10710, LOC_Os06g49030, LOC_Os09g16510, LOC_Os03g17164, LOC_Os11g44260, LOC_Os01g61470, LOC_Os05g05940, LOC_Os11g14680, LOC_Os03g48310, LOC_Os06g36360, LOC_Os06g47970, LOC_Os12g16480,
LOC_Os08g33060, LOC_Os05g30100, LOC_Os02g35490, LOC_Os11g28580, LOC_Os09g34030, LOC_Os01g43380, LOC_Os02g12350, LOC_Os01g07070, LOC_Os03g29184, LOC_Os08g28470, LOC_Os11g38190, LOC_Os06g16050, LOC_Os02g10740, LOC_Os11g32580, LOC_Os04g31790, LOC_Os08g04090, LOC_Os02g20210, LOC_Os05g47550, LOC_Os04g33115, LOC_Os06g35320, LOC_Os04g25784, LOC_Os11g09360, LOC_Os04g16878, LOC_Os12g05230, LOC_Os10g19894,
LOC_Os11g34460, LOC_Os08g09700, LOC_Os02g13350, LOC_Os02g26760, LOC_Os02g34660, LOC_Os09g30478, LOC_Os11g02340, LOC_Os09g26970, LOC_Os06g15750, LOC_Os11g21880, LOC_Os02g50990, LOC_Os04g44220, LOC_Os06g39300, LOC_Os12g12530, LOC_Os07g39950, LOC_Os03g56260, LOC_Os04g18540, LOC_Os01g65580, LOC_Os07g44430, LOC_Os06g11060, LOC_Os09g13180, LOC_Os06g15779, LOC_Os03g26980, LOC_Os08g16970, LOC_Os07g17710,
LOC_Os03g46060, LOC_Os06g04040, LOC_Os06g32810, LOC_Os08g42000, LOC_Os01g69210, LOC_Os03g15720, LOC_Os04g42910, LOC_Os10g25070, LOC_Os07g16364, LOC_Os02g44500, LOC_Os01g58620, LOC_Os08g06610, LOC_Os08g42940, LOC_Os05g40530, LOC_Os10g32260, LOC_Os02g01030, LOC_Os01g55170, LOC_Os09g23320, LOC_Os02g13360, LOC_Os06g06150, LOC_Os11g15150, LOC_Os04g32580, LOC_Os12g38480, LOC_Os07g10500, LOC_Os02g16040,
LOC_Os02g01540, LOC_Os12g39990, LOC_Os05g05140, LOC_Os06g44740, LOC_Os12g32520, LOC_Os08g25370, LOC_Os02g18100, LOC_Os01g47410, LOC_Os03g13170, LOC_Os08g43620, LOC_Os03g53750, LOC_Os01g27360, LOC_Os02g45410, LOC_Os07g16530, LOC_Os03g59320, LOC_Os11g19730, LOC_Os12g40440, LOC_Os06g05420, BIP1, LOC_Os08g29300, LOC_Os02g17930, LOC_Os09g36450, LOC_Os11g34780, LOC_Os08g39140, LOC_Os06g12530,
LOC_Os03g61500, LOC_Os05g31540, LOC_Os08g44015, LOC_Os11g32060, LOC_Os11g28270, LOC_Os10g21100, LOC_Os04g42634, LOC_Os08g01120, LOC_Os10g03910, LOC_Os02g06640, LOC_Os03g40770, LOC_Os08g03100, LOC_Os10g20120, LOC_Os03g13800, LOC_Os11g43590, LOC_Os09g26950, LOC_Os01g43100, LOC_Os02g09460, LOC_Os07g08880, LOC_Os12g21950, LOC_Os10g21216, LOC_Os05g02060, LOC_Os11g24080, LOC_Os06g04390, LOC_Os03g09900,
LOC_Os06g35370, LOC_Os03g13560, LOC_Os12g16130, LOC_Os09g03900, LOC_Os11g35970, LOC_Os08g06760, LOC_Os02g45380, LOC_Os01g09670, LOC_Os04g44100, LOC_Os07g16710, LOC_Os12g41930, LOC_Os04g23030, LOC_Os04g19620, LOC_Os10g21990, LOC_Os09g09500, LOC_Os02g24190, LOC_Os07g04120, LOC_Os08g09690, LOC_Os07g36600, LOC_Os11g32369, LOC_Os05g24680, LOC_Os04g59440, LOC_Os06g13580, LOC_Os06g02000, LOC_Os06g51260,
LOC_Os03g22760, LOC_Os06g02620, LOC_Os10g23204, LOC_Os12g10480, LOC_Os03g13450, LOC_Os09g30418, LOC_Os05g03400, LOC_Os09g32410, LOC_Os02g01280, LOC_Os01g12460, LOC_Os10g08210, LOC_Os04g50870, LOC_Os12g15620, LOC_Os02g10040, LOC_Os08g42790, LOC_Os11g01890, LOC_Os07g44620, LOC_Os03g30700, LOC_Os03g05290, LOC_Os10g24480, LOC_Os06g31040, LOC_Os10g07340, LOC_Os04g48030, LOC_Os04g52040, LOC_Os03g53250,
LOC_Os10g04900, LOC_Os02g32100, LOC_Os01g04840, LOC_Os02g21550, LOC_Os05g34325, LOC_Os11g41365, LOC_Os09g01640, LOC_Os01g05790, LOC_Os03g61670, LOC_Os03g08590, LOC_Os09g12600, LOC_Os07g08729, LOC_Os11g34720, LOC_Os03g28960, LOC_Os11g03920, LOC_Os08g28940, LOC_Os05g21040, LOC_Os11g06980, LOC_Os01g65890, LOC_Os08g11980, LOC_Os01g01610, LOC_Os08g35330, LOC_Os08g33420, LOC_Os07g43950, LOC_Os07g31540,
LOC_Os12g29050, LOC_Os02g39390, LOC_Os08g01350, LOC_Os06g44150, LOC_Os09g08072, LOC_Os10g28440, LOC_Os06g34564, LOC_Os08g15700, LOC_Os07g31480, LOC_Os05g32580, LOC_Os03g63330, LOC_Os12g17970, LOC_Os02g24030, LOC_Os09g19340, LOC_Os07g08160, LOC_Os11g19330, LOC_Os01g15010, LOC_Os06g09560, LOC_Os03g64210, LOC_Os03g53340, LOC_Os10g21214, LOC_Os07g36490, LOC_Os05g36340, LOC_Os07g26690, LOC_Os07g48820,
LOC_Os05g02030, LOC_Os02g55290, LOC_Os02g30200, LOC_Os09g31482, LOC_Os02g18390, LOC_Os03g59160, LOC_Os01g36080, LOC_Os04g39760, LOC_Os11g01880, LOC_Os04g30420, LOC_Os03g44580, LOC_Os02g56900, LOC_Os08g32430, LOC_Os11g44940, LOC_Os07g39770, LOC_Os09g09920, LOC_Os04g49500, LOC_Os05g39690, LOC_Os11g40870, LOC_Os03g42690, LOC_Os12g06270, LOC_Os04g31180, LOC_Os07g13830, LOC_Os05g31744, LOC_Os01g68960,
LOC_Os01g19490, LOC_Os06g16740, LOC_Os06g36930, LOC_Os03g06740, LOC_Os08g28890, LOC_Os04g27190, LOC_Os09g35530, LOC_Os11g40690, LOC_Os08g40470, LOC_Os10g13680, LOC_Os06g41480, LOC_Os09g29310, LOC_Os04g51080, LOC_Os03g50130, LOC_Os12g17910, LOC_Os10g10100, LOC_Os11g02350, LOC_Os12g33962, LOC_Os01g02334, LOC_Os03g25770, LOC_Os01g16330, LOC_Os11g36630, LOC_Os11g37350, LOC_Os07g19030, LOC_Os07g29080,
LOC_Os06g04610, LOC_Os01g53255, LOC_Os05g37330, LOC_Os03g57340, LOC_Os03g60750, LOC_Os01g13760, LOC_Os05g18900, LOC_Os10g33910, LOC_Os11g32740, LOC_Os01g36050, LOC_Os10g41820, LOC_Os02g52150, LOC_Os03g46870, LOC_Os02g24628, LOC_Os02g07730, LOC_Os02g13640, LOC_Os02g14520, LOC_Os10g22930, LOC_Os11g47445, LOC_Os06g05272, LOC_Os07g13310, LOC_Os07g11380, LOC_Os02g29580, LOC_Os08g40910, LOC_Os02g04650,
LOC_Os04g14600, LOC_Os10g22750, LOC_Os05g38830, LOC_Os12g05050, LOC_Os04g45480, LOC_Os08g32420, LOC_Os11g15250, LOC_Os10g37740, LOC_Os03g51920, LOC_Os09g10650, LOC_Os04g05010, LOC_Os06g20420, LOC_Os02g57830, LOC_Os07g10480, LOC_Os08g44850, LOC_Os05g13580, LOC_Os09g07620, LOC_Os05g09550, LOC_Os02g53490, LOC_Os02g54860, LOC_Os09g23560, LOC_Os06g18020, LOC_Os03g06630, LOC_Os07g41760, LOC_Os01g14790,
LOC_Os03g07370, LOC_Os08g29530, LOC_Os03g02270, LOC_Os07g28810, LOC_Os08g43090, LOC_Os12g20169, LOC_Os06g39060, LOC_Os01g34990, LOC_Os09g20180, LOC_Os08g33870, LOC_Os04g32950, LOC_Os07g11320, LOC_Os05g08770, LOC_Os10g14990, LOC_Os03g53150, LOC_Os11g41510, LOC_Os08g42310, LOC_Os09g27560, LOC_Os07g43370, LOC_Os11g26630, LOC_Os06g10880, LOC_Os05g38710, LOC_Os12g41160, LOC_Os01g35880, LOC_Os11g13660,
LOC_Os07g24090, LOC_Os01g43540, LOC_Os11g14610, LOC_Os10g28040, LOC_Os02g06240, LOC_Os07g02140, LOC_Os05g46380, LOC_Os03g58160, LOC_Os07g15670, LOC_Os06g47440, LOC_Os04g16290, LOC_Os07g46100, LOC_Os02g53420, LOC_Os04g47290, LOC_Os09g17740, LOC_Os10g18380, LOC_Os02g52140, LOC_Os12g05900, LOC_Os06g15390, LOC_Os10g17070, LOC_Os04g58420, LOC_Os08g13460, LOC_Os03g52430, LOC_Os11g01872, LOC_Os12g32950,
LOC_Os08g16740, LOC_Os07g28740, LOC_Os03g60440, LOC_Os07g26940, LOC_Os11g02820, LOC_Os11g11280, LOC_Os01g08540, LOC_Os10g20370, LOC_Os01g15850, LOC_Os05g03910, LOC_Os03g43730, LOC_Os07g15440, LOC_Os04g57920, LOC_Os02g02524, LOC_Os04g01570, LOC_Os03g08110, LOC_Os12g32580, LOC_Os04g28420, LOC_Os05g04550, LOC_Os05g34510, LOC_Os06g12940, LOC_Os10g35720, LOC_Os02g44570, LOC_Os02g13110, LOC_Os07g14100,
LOC_Os03g16030, LOC_Os04g53180, LOC_Os08g28480, LOC_Os11g44340, LOC_Os07g06560, LOC_Os11g10100, LOC_Os05g26510, LOC_Os05g44910, LOC_Os06g19630, LOC_Os08g11550, LOC_Os04g33780, LOC_Os04g54150, LOC_Os03g57840, LOC_Os12g07670, LOC_Os06g41180, LOC_Os07g33050, LOC_Os02g26710, LOC_Os08g25090, LOC_Os11g30270, LOC_Os10g33774, LOC_Os07g36720, LOC_Os01g49750, LOC_Os05g13370, LOC_Os11g06450, LOC_Os02g39450,
LOC_Os12g04924, LOC_Os11g37310, LOC_Os11g35200, LOC_Os05g48810, LOC_Os01g59470, LOC_Os05g02530, LOC_Os12g02440, LOC_Os07g41750, LOC_Os02g25110, LOC_Os10g13850, LOC_Os03g58220, LOC_Os08g16710, LOC_Os03g48060, LOC_Os08g34750, LOC_Os12g41500, LOC_Os07g38100, LOC_Os06g39750, LOC_Os07g42380, LOC_Os06g41380, LOC_Os11g47460, LOC_Os07g40350, LOC_Os06g20710, LOC_Os09g10390, LOC_Os11g08490, LOC_Os11g12800,
LOC_Os07g23260, LOC_Os11g01510, LOC_Os08g31000, LOC_Os11g03170, LOC_Os06g42660, LOC_Os06g09820, LOC_Os12g04760, LOC_Os02g47960, LOC_Os05g28250, LOC_Os07g01270, LOC_Os01g57760, LOC_Os03g13760, LOC_Os07g14490, LOC_Os01g14260, LOC_Os04g57300, LOC_Os11g04409, LOC_Os09g30412, LOC_Os10g01390, LOC_Os02g51070, LOC_Os04g30090, LOC_Os12g37570, LOC_Os11g02424, LOC_Os12g27780, LOC_Os04g53310, LOC_Os02g06588,
LOC_Os01g24880, LOC_Os07g48890, LOC_Os02g01980, LOC_Os11g42030, LOC_Os04g07430, LOC_Os01g26240, LOC_Os02g35160, LOC_Os07g46990, LOC_Os01g18880, LOC_Os09g24600, LOC_Os02g41690, LOC_Os06g43330, LOC_Os08g27560, LOC_Os01g03144, LOC_Os03g51200, LOC_Os10g41950, LOC_Os12g27080, LOC_Os01g63510, LOC_Os02g20890, LOC_Os08g09230, LOC_Os06g15910, LOC_Os03g44220, LOC_Os03g08830, LOC_Os11g31050, LOC_Os06g39240,
LOC_Os12g40390, LOC_Os02g06725, LOC_Os04g44710, LOC_Os12g35950, LOC_Os02g27640, LOC_Os06g03360, LOC_Os11g08410, LOC_Os06g39420, LOC_Os11g14560, LOC_Os11g18540, LOC_Os11g22870, LOC_Os02g08140, LOC_Os04g16846, LOC_Os06g04660, LOC_Os04g47010, LOC_Os06g22610, LOC_Os10g30310, LOC_Os07g44740, LOC_Os03g47149, LOC_Os03g47740, LOC_Os09g32890, LOC_Os07g47940, LOC_Os02g37270, LOC_Os10g27340, LOC_Os01g09750,
LOC_Os01g59530, LOC_Os03g46350, LOC_Os02g13820, LOC_Os03g17300, LOC_Os01g08890, LOC_Os09g20560, LOC_Os01g59110, LOC_Os03g56590, LOC_Os04g46170, LOC_Os09g17840, LOC_Os08g20050, LOC_Os09g29840, LOC_Os08g05530, LOC_Os08g06600, LOC_Os10g38580, LOC_Os10g23884, LOC_Os02g36730, LOC_Os06g11610, LOC_Os10g21700, LOC_Os06g39040, LOC_Os07g04430, LOC_Os11g36820, LOC_Os03g50870, LOC_Os11g14670, LOC_Os12g06510,
LOC_Os05g51110, LOC_Os03g39090, LOC_Os01g14700, LOC_Os04g55740, LOC_Os07g13980, LOC_Os09g11230, LOC_Os01g37470, LOC_Os02g47840, LOC_Os01g14410, LOC_Os04g08620, LOC_Os03g06080, LOC_Os11g04880, LOC_Os09g12320, LOC_Os11g02090, LOC_Os07g42450, LOC_Os10g41710, LOC_Os12g34690, LOC_Os01g48250, LOC_Os05g46780, LOC_Os07g27010, LOC_Os02g28980, LOC_Os01g62810, LOC_Os06g48310, LOC_Os03g05300, LOC_Os05g01550,
LOC_Os10g28340, LOC_Os08g42268, LOC_Os07g14970, LOC_Os11g04954, LOC_Os06g02420, LOC_Os03g44780, LOC_Os05g02040, LOC_Os11g45620, LOC_Os11g43530, LOC_Os04g33110, LOC_Os07g04160, LOC_Os09g22400, LOC_Os04g44980, LOC_Os12g06020, LOC_Os04g53510, LOC_Os06g02370, LOC_Os02g10110, LOC_Os01g55750, LOC_Os02g07260, LOC_Os04g01340, LOC_Os05g21030, LOC_Os08g41910, LOC_Os03g17690, LOC_Os01g12464, LOC_Os08g11360,
LOC_Os06g04020, LOC_Os05g04670, LOC_Os08g31930, LOC_Os08g39150, LOC_Os01g63620, LOC_Os07g26210, LOC_Os11g38260, LOC_Os09g11005, LOC_Os12g03320, LOC_Os01g27440, LOC_Os11g43580, LOC_Os08g39460, LOC_Os03g15960, LOC_Os12g01955, LOC_Os03g60740, LOC_Os06g05380, LOC_Os04g42010, LOC_Os04g01740, LOC_Os02g22780, LOC_Os04g02840, LOC_Os05g23910, LOC_Os01g43940, LOC_Os02g19410, LOC_Os09g24720, LOC_Os05g35130,
LOC_Os02g02920, LOC_Os05g52120, LOC_Os11g44790, LOC_Os04g35305, LOC_Os08g39810, LOC_Os02g48140, LOC_Os05g34490, LOC_Os07g47510, LOC_Os11g43550, LOC_Os07g03090, LOC_Os05g06440, LOC_Os07g08420, LOC_Os03g40820, LOC_Os11g26170, LOC_Os06g28030, LOC_Os12g39320, LOC_Os04g16710, LOC_Os10g04074, LOC_Os03g39760, LOC_Os08g03210, LOC_Os02g47110, LOC_Os01g69000, LOC_Os03g63480, LOC_Os11g47760, LOC_Os08g33880,
ARD, LOC_Os11g24340, LOC_Os03g56810, LOC_Os03g57540, LOC_Os11g18830, LOC_Os10g30700, LOC_Os11g29810, LOC_Os10g22160, LOC_Os03g06220, LOC_Os02g04120, LOC_Os01g56740, LOC_Os08g32310, LOC_Os07g45430, LOC_Os02g54130, LOC_Os09g39380, LOC_Os01g60490, LOC_Os12g05510, LOC_Os06g09679, LOC_Os03g21490, LOC_Os03g43070, LOC_Os10g30140, LOC_Os05g03330, LOC_Os07g27490, LOC_Os01g52140, LOC_Os11g06840,
LOC_Os11g43520, LOC_Os07g05640, LOC_Os02g47250, LOC_Os12g27096, LOC_Os06g30970, LOC_Os07g24230, LOC_Os06g01050, LOC_Os03g15730, LOC_Os05g20610, LOC_Os05g02350, LOC_Os11g04960, LOC_Os03g61960, LOC_Os06g04399, LOC_Os06g07969, LOC_Os02g43010, LOC_Os02g52270, LOC_Os01g65920, LOC_Os02g10330, LOC_Os02g24626, LOC_Os04g07160, LOC_Os01g48040, LOC_Os09g30438, LOC_Os05g51930, LOC_Os01g55270, LOC_Os10g31530,
LOC_Os08g10020, LOC_Os09g34180, LOC_Os10g06810, LOC_Os08g41080, LOC_Os06g46380, LOC_Os04g16876, LOC_Os04g55170, LOC_Os07g10860, LOC_Os02g21340, LOC_Os01g14090, LOC_Os03g07310, LOC_Os09g25700, LOC_Os07g23485, LOC_Os02g02990, LOC_Os02g07575, LOC_Os12g34096, LOC_Os12g16530, LOC_Os05g30070, LOC_Os10g08550, LOC_Os06g49760, LOC_Os10g39760, LOC_Os10g11580, LOC_Os11g41520, LOC_Os03g50850, LOC_Os12g23340,
LOC_Os06g14240, LOC_Os04g11030, LOC_Os02g35870, LOC_Os03g54050, LOC_Os10g08319, LOC_Os01g68000, LOC_Os07g46180, LOC_Os09g21280, LOC_Os08g12590, LOC_Os11g39150, LOC_Os09g24440, LOC_Os08g37950, LOC_Os02g26570, LOC_Os07g09950, LOC_Os05g30540, LOC_Os11g32380, LOC_Os12g37920, LOC_Os12g20100, LOC_Os05g11370, LOC_Os06g50380, LOC_Os03g56860, LOC_Os12g24210, LOC_Os01g08560, LOC_Os12g23350, LOC_Os04g59270,
LOC_Os07g11050, LOC_Os05g27530, LOC_Os05g11470, LOC_Os10g12520, LOC_Os02g47440, LOC_Os08g35560, LOC_Os07g43740, LOC_Os07g41390, LOC_Os10g17470, LOC_Os11g05720, LOC_Os05g02050, LOC_Os10g07618, LOC_Os02g18515, LOC_Os03g26480, LOC_Os03g40725, LOC_Os02g24380, LOC_Os05g38280, LOC_Os06g07869, LOC_Os05g03310, LOC_Os11g07916, LOC_Os05g49880, LOC_Os11g40110, LOC_Os04g37960, LOC_Os02g44102, LOC_Os01g40970,
LOC_Os04g24110, LOC_Os04g54210, LOC_Os05g04215, LOC_Os08g27850, LOC_Os06g12980, LOC_Os04g59360, LOC_Os02g36050, LOC_Os02g04970, LOC_Os01g42990, LOC_Os10g11844, LOC_Os01g29020, LOC_Os01g58390, LOC_Os08g01420, LOC_Os11g32890, LOC_Os03g63820, LOC_Os02g25070, LOC_Os05g45050, LOC_Os07g33370, LOC_Os01g27280, CRO1, LOC_Os10g06270, LOC_Os07g25990, LOC_Os10g34180, LOC_Os08g13219, LOC_Os03g01870,
LOC_Os02g01020, LOC_Os12g31860, LOC_Os07g07880, LOC_Os10g08230, LOC_Os01g08860, LOC_Os05g23130, LOC_Os05g15770, LOC_Os10g20235, LOC_Os03g17920, LOC_Os11g47260, LOC_Os06g09960, LOC_Os02g01170, LOC_Os08g08050, LOC_Os05g46130, LOC_Os06g48530, LOC_Os08g09720, LOC_Os05g31970, LOC_Os08g08930, LOC_Os08g34390, LOC_Os01g71850, LOC_Os08g05900, LOC_Os08g31010, LOC_Os08g17600, LOC_Os08g41420, LOC_Os11g44330,
LOC_Os05g02620, NINJA2, LOC_Os03g16860, LOC_Os12g39060, LOC_Os01g61700, LOC_Os03g20460, LOC_Os02g04860, LOC_Os01g02900, LOC_Os02g44770, LOC_Os03g48360, LOC_Os07g08770, LOC_Os09g36360, LOC_Os08g15880, LOC_Os12g40780, LOC_Os05g39230, LOC_Os02g08390, LOC_Os03g27290, LOC_Os06g19380, LOC_Os03g18560, LOC_Os07g44400, LOC_Os11g22830, LOC_Os03g16020, LOC_Os11g11020, LOC_Os01g21410, LOC_Os06g08740,
LOC_Os03g21040, LOC_Os01g67150, LOC_Os12g39490, LOC_Os01g72360, LOC_Os05g31710, LOC_Os05g38930, LOC_Os10g08440, LOC_Os08g37570, LOC_Os04g40950, LOC_Os03g31230, LOC_Os09g20900, LOC_Os08g41250, LOC_Os02g04520
